Polypeptide chain elongation in Klebsiella aerogenes KCTC 2190

Class: Protein biosynthesis. Proteins placed by automatic annotation (unreviewed entries).

Other members. Genes: efp (EAE_09200, A0A0H3FQL2)
